One subsystem of EMBL GEMs Chlamydia ibidis 10 1398 6, a genome-scale metabolic model of Chlamydia ibidis 10 1398 6: 62 reactions and 36 genes.
The model file names no subsystems; reactions are grouped by the subsystem or pathway that their identifiers have in BiGG, VMH, KEGG or MetaCyc, so a group may be only a fragment of its pathway.

- 2-Demethylmenaquinol 8 + S-Adenosyl-L-methionine => S-Adenosyl-L-homocysteine + H+ + Menaquinol 8 in the cytosol. S-adenosylmethione:2-demthylmenaquinole methyltransferase (menaquinone 8) (EC 2.1.1.163), encoded by WP_020370951.1.
- L-Cysteine + Dethiobiotin => L-Alanine + Biotin + 2 H+ in the cytosol. Biotin synthase (ala-L producing), encoded by WP_020370425.1.
- Dethiobiotin + 2 Sulfur <=> Biotin + Hydrogen sulfide in the cytosol. Biotin synthase (EC 2.8.1.6), no gene assigned.
- S-Adenosyl-L-methionine + Dethiobiotin + Sulfur => Biotin + 5'-Deoxyadenosine + H+ + L-Methionine in the cytosol. Biotin synthase (EC 2.8.1.6), encoded by WP_020370425.1.
- 5'-Deoxyadenosine + H2O => 5'-deoxyribose + Adenine in the cytosol. 5'-deoxyadenosine nuclosidase, no gene assigned.
- Chorismate => 4-Hydroxybenzoate + Pyruvate in the cytosol. Chorismate pyruvate lyase (EC 4.1.3.40), no gene assigned.
- 4-Hydroxybenzoate + All-trans-Octaprenyl diphosphate => 3-Octaprenyl-4-hydroxybenzoate + Diphosphate in the cytosol. Hydroxybenzoate octaprenyltransferase (EC 2.5.1.39), encoded by WP_051149442.1.
- 3-Octaprenyl-4-hydroxybenzoate + H+ => 2-Octaprenylphenol + CO2 in the cytosol. Octaprenyl-hydroxybenzoate decarboxylase (EC 4.1.1.98), encoded by WP_020370073.1 or WP_020370141.1.
- 2-Octaprenylphenol + 0.5 O2 => 2-Octaprenyl-6-hydroxyphenol in the cytosol. 2-Octaprenylphenol hydroxylase, no gene assigned.
- Glyceraldehyde 3-phosphate + H+ + Pyruvate => CO2 + 1-deoxy-D-xylulose 5-phosphate in the cytosol. 1-deoxy-D-xylulose 5-phosphate synthase (EC 2.2.1.7), encoded by WP_020370359.1.
- 1-deoxy-D-xylulose 5-phosphate + H+ + NADPH => 2-C-methyl-D-erythritol 4-phosphate + NADP+ in the cytosol. 1-deoxy-D-xylulose reductoisomerase (EC 1.1.1.267), encoded by WP_020370056.1.
- 2-C-methyl-D-erythritol 4-phosphate + CTP + H+ => 4-(cytidine 5'-diphospho)-2-C-methyl-D-erythritol + Diphosphate in the cytosol. 2-C-methyl-D-erythritol 4-phosphate cytidylyltransferase (EC 2.7.7.60), no gene assigned.
- 4-(cytidine 5'-diphospho)-2-C-methyl-D-erythritol + ATP => 2-phospho-4-(cytidine 5'-diphospho)-2-C-methyl-D-erythritol + ADP + H+ in the cytosol. 4-(cytidine 5'-diphospho)-2-C-methyl-D-erythritol kinase (EC 2.7.1.148), encoded by WP_020370518.1.
- 2-phospho-4-(cytidine 5'-diphospho)-2-C-methyl-D-erythritol => 2-C-methyl-D-erythritol 2,4-cyclodiphosphate + CMP in the cytosol. 2-C-methyl-D-erythritol 2,4-cyclodiphosphate synthase (EC 4.6.1.12), encoded by WP_020370917.1.
- D-Ribulose 5-phosphate => 3,4-dihydroxy-2-butanone 4-phosphate + Formate + H+ in the cytosol. 3,4-Dihydroxy-2-butanone-4-phosphate synthase (EC 4.1.99.12), encoded by WP_020370594.1.
- 4-(1-D-Ribitylamino)-5-aminouracil + 3,4-dihydroxy-2-butanone 4-phosphate => 6,7-Dimethyl-8-(1-D-ribityl)lumazine + 2 H2O + Phosphate in the cytosol. Riboflavin synthase (EC 2.5.1.78), encoded by WP_020370593.1 or WP_020370934.1.
- 2 6,7-Dimethyl-8-(1-D-ribityl)lumazine => 4-(1-D-Ribitylamino)-5-aminouracil + Riboflavin in the cytosol. Riboflavin synthase (EC 2.5.1.9), encoded by WP_020370593.1.
- ATP + Riboflavin => ADP + FMN + H+ in the cytosol. Riboflavin kinase (EC 2.7.1.26), encoded by WP_020370082.1.
- ATP + FMN + H+ => FAD + Diphosphate in the cytosol. FMN adenylyltransferase (EC 2.7.7.2), encoded by WP_020370082.1.
- ATP + Dihydropteroate + L-Glutamate => ADP + 7,8-Dihydrofolate + H+ + Phosphate in the cytosol. Dihydrofolate synthase (EC 6.3.2.17), encoded by WP_020370675.1.
- 7,8-Dihydrofolate + H+ + NADPH <=> NADP+ + 5,6,7,8-Tetrahydrofolate in the cytosol. Dihydrofolate reductase (EC 1.5.1.3), encoded by WP_020370676.1.
- H+ + 1-hydroxy-2-methyl-2-(E)-butenyl 4-diphosphate + NADH => Dimethylallyl diphosphate + H2O + NAD+ in the cytosol. 1-hydroxy-2-methyl-2-(E)-butenyl 4-diphosphate reductase (dmpp) (EC 1.17.1.2), encoded by WP_020370087.1 or WP_020370451.1.
- Dimethylallyl diphosphate + Isopentenyl diphosphate => Geranyl diphosphate + Diphosphate in the cytosol. Dimethylallyltranstransferase (EC 2.5.1.1), encoded by WP_020370706.1.
- Geranyl diphosphate + Isopentenyl diphosphate => Farnesyl diphosphate + Diphosphate in the cytosol. Geranyltranstransferase (EC 2.5.1.10), encoded by WP_020370706.1.
- Farnesyl diphosphate + 5 Isopentenyl diphosphate => All-trans-Octaprenyl diphosphate + 5 Diphosphate in the cytosol. Octaprenyl pyrophosphate synthase (EC 2.5.1.90), no gene assigned.
- 1,4-Dihydroxy-2-naphthoate + All-trans-Octaprenyl diphosphate => 2-Demethylmenaquinone 8 + CO2 + H+ + Diphosphate in the cytosol. 1,4-dihydroxy-2-naphthoate octaprenyltransferase, no gene assigned.
- Farnesyl diphosphate + 8 Isopentenyl diphosphate => 8 Diphosphate + Undecaprenyl diphosphate in the cytosol. Undecaprenyl diphosphate synthase (EC 2.5.1, 2.5.1.31, 2.5.1.), encoded by WP_035392424.1.
- ATP + GDP => AMP + H+ + Guanosine 3',5'-bis(diphosphate) in the cytosol. GDP diphosphokinase (EC 2.7.6.5), no gene assigned.
- H2O + Guanosine 3',5'-bis(diphosphate) => GDP + Diphosphate in the cytosol. Guanosine-3',5'-bis(diphosphate) 3'-diphosphatase (EC 3.1.7.2), encoded by WP_020370013.1.
- Oxidized glutathione + H+ + NADPH <=> 2 Reduced glutathione + NADP+ in the cytosol. Glutathione oxidoreductase (EC 1.8.1.7), no gene assigned.
- GTP + H2O => 2-Amino-4-hydroxy-6-(erythro-1,2,3-trihydroxypropyl)dihydropteridine triphosphate + Formate + H+ in the cytosol. GTP cyclohydrolase I (EC 3.5.4.16), no gene assigned.
- 2-Amino-4-hydroxy-6-(erythro-1,2,3-trihydroxypropyl)dihydropteridine triphosphate + H2O => Dihydroneopterin monophosphate + H+ + Diphosphate in the cytosol. Dihydroneopterin triphosphate pyrophosphatase (EC 3.6.1.67), encoded by WP_020370598.1.
- Dihydroneopterin monophosphate + H2O => Dihydroneopterin + Phosphate in the cytosol. Dihydroneopterin monophosphate dephosphorylase (EC 3.6.1.-), encoded by WP_020370598.1.
- GTP + 3 H2O => 2,5-Diamino-6-(ribosylamino)-4-(3H)-pyrimidinone 5'-phosphate + Formate + 2 H+ + Diphosphate in the cytosol. GTP cyclohydrolase II (25drapp) (EC 3.5.4.25), encoded by WP_020370594.1.
- 2,5-Diamino-6-(ribosylamino)-4-(3H)-pyrimidinone 5'-phosphate + H+ + H2O => 5-Amino-6-(5'-phosphoribosylamino)uracil + Ammonium in the cytosol. Diaminohydroxyphosphoribosylaminopryrimidine deaminase (25drapp) (EC 3.5.4.26), encoded by WP_020370595.1.
- 5-Amino-6-(5'-phosphoribosylamino)uracil + H+ + NADPH => 5-Amino-6-(5'-phosphoribitylamino)uracil + NADP+ in the cytosol. 5-amino-6-(5-phosphoribosylamino)uracil reductase (EC 1.1.1.193), encoded by WP_020370595.1.
- 5-Amino-6-(5'-phosphoribitylamino)uracil + H2O => 4-(1-D-Ribitylamino)-5-aminouracil + Phosphate in the cytosol. Pyrimidine phosphatase (EC 3.1.3.-), no gene assigned.
- 4-Methyl-5-(2-hydroxyethyl)-thiazole + ATP => 4-Methyl-5-(2-phosphoethyl)-thiazole + ADP + H+ in the cytosol. Hydroxyethylthiazole kinase (EC 2.7.1.50), no gene assigned.
- 2-Methyl-4-amino-5-hydroxymethylpyrimidine diphosphate + 4-Methyl-5-(2-phosphoethyl)-thiazole + H+ => Diphosphate + Thiamin monophosphate in the cytosol. Thiamine-phosphate diphosphorylase (EC 2.5.1.3), encoded by WP_020370923.1.
- ATP + Thiamin monophosphate => ADP + Thiamine diphosphate in the cytosol. Thiamine-phosphate kinase (EC 2.7.4.16), no gene assigned.
- H+ + 1-hydroxy-2-methyl-2-(E)-butenyl 4-diphosphate + NADH => H2O + Isopentenyl diphosphate + NAD+ in the cytosol. 1-hydroxy-2-methyl-2-(E)-butenyl 4-diphosphate reductase (ipdp) (EC 1.17.1.2), encoded by WP_020370087.1 or WP_020370451.1.
- H2O + NAD+ => AMP + 2 H+ + NMN in the cytosol. NAD diphosphatase (EC 3.6.1.9), encoded by WP_020370226.1.
- ATP + H+ + NMN => NAD+ + Diphosphate in the cytosol. Nicotinamide-nucleotide adenylyltransferase (EC 2.7.7.18), no gene assigned.
- ATP + Deamino-NAD+ + Ammonium => AMP + H+ + NAD+ + Diphosphate in the cytosol. NAD synthase (nh3) (EC 6.3.1.5), no gene assigned.
- O-Succinylbenzoyl-CoA => CoA + 1,4-Dihydroxy-2-naphthoate in the cytosol. Naphthoate synthase (EC 4.1.3.36), no gene assigned.
- 4-Amino-2-methyl-5-phosphomethylpyrimidine + ATP => 2-Methyl-4-amino-5-hydroxymethylpyrimidine diphosphate + ADP in the cytosol. Phosphomethylpyrimidine kinase (EC 2.7.4.7), no gene assigned.
- ATP + N Ribosylnicotinamide C11H15N2O5 => ADP + H+ + NMN in the cytosol. Ribosylnicotinamide kinase (EC 2.7.1.22), no gene assigned.
- [2Fe-2S] iron-sulfur cluster + S-Adenosyl-L-methionine + Dethiobiotin => [2Fe-1S] desulfurated iron-sulfur cluster + Biotin + 5'-Deoxyadenosine + H+ + L-Methionine in the cytosol. Biotin synthase, encoded by WP_020370425.1.
- [2Fe-1S] desulfurated iron-sulfur cluster + IscS with bound sulfur + IscU scaffold protein => 4 H+ + IscS sulfur acceptor protein + IscU with bound [2Fe-2S] cluster in the cytosol. ISC [2Fe-2S] regeneration, no gene assigned.
- L-Cysteine + IscS sulfur acceptor protein => L-Alanine + IscS with bound sulfur in the cytosol. ISC Cysteine desulfuration, encoded by WP_020370016.1.
- 4 H+ + IscU with bound [2Fe-2S] cluster => [2Fe-2S] iron-sulfur cluster + IscU scaffold protein in the cytosol. ISC [2Fe-2S] Transfer, no gene assigned.
- Coproporphyrinogen III + 2 H+ + O2 => 2 CO2 + 2 H2O + Protoporphyrinogen IX in the cytosol. Coproporphyrinogen oxidase (O2 required) (EC 1.3.3.3), encoded by WP_020370035.1.
- 1.5 O2 + Protoporphyrinogen IX => 3 H2O + Protoporphyrin in the cytosol. Protoporphyrinogen oxidase (aerobic) (EC 1.3.3.4), encoded by WP_020370578.1 or WP_035392067.1.
- Fe2+ + Protoporphyrin => 2 H+ + Protoheme in the cytosol. Ferrochelatase (EC 4.99.1.1), encoded by WP_020370855.1.
- 2 S-Adenosyl-L-methionine + Coproporphyrinogen III => 2 CO2 + 2 5'-Deoxyadenosine + 2 L-Methionine + Protoporphyrinogen IX in the cytosol. Oxygen Independent coproporphyrinogen-III oxidase (EC 1.3.99.22), encoded by WP_020370577.1.
- L-Glutamate 1-semialdehyde <=> 5-Amino-4-oxopentanoate in the cytosol. Glutamate-1-semialdehyde aminotransferase (EC 5.4.3.8), encoded by WP_020370234.1.
- 2 5-Amino-4-oxopentanoate => H+ + 2 H2O + Porphobilinogen in the cytosol. Porphobilinogen synthase (EC 4.2.1.24), encoded by WP_020370714.1.
- H2O + 4 Porphobilinogen => Hydroxymethylbilane + 4 Ammonium in the cytosol. Hydroxymethylbilane synthase (EC 4.3.1.8), encoded by WP_020370329.1.
- Hydroxymethylbilane => H2O + Uroporphyrinogen III in the cytosol. Uroporphyrinogen-III synthase (EC 4.2.1.75), no gene assigned.
- 4 H+ + Uroporphyrinogen III => 4 CO2 + Coproporphyrinogen III in the cytosol. Uroporphyrinogen decarboxylase (uroporphyrinogen III) (EC 4.1.1.37), encoded by WP_020370576.1.
- L-Glutamyl-tRNA(Glu) + H+ + NADPH => L-Glutamate 1-semialdehyde + NADP+ + TRNA (Glu) in the cytosol. Glutamyl-tRNA reductase (EC 1.2.1.70), encoded by WP_020370745.1.
- ATP + L-Glutamate + TRNA (Glu) => AMP + L-Glutamyl-tRNA(Glu) + Diphosphate in the cytosol. Glutamyl-tRNA synthetase (EC 6.1.1.24), encoded by WP_020370904.1.

Subsystem: Cofactor and Prosthetic Group Biosynthesis